One subsystem of EMBL GEMs Millionella massiliensis Marseille P3215, a genome-scale metabolic model of Millionella massiliensis Marseille P3215: 74 reactions and 21 genes.
The model file names no subsystems; reactions are grouped by the subsystem or pathway that their identifiers have in BiGG, VMH, KEGG or MetaCyc, so a group may be only a fragment of its pathway.

- 1,2-Diacyl-sn-glycerol (didodecanoyl, n-C12:0) [periplasm] → 1,2-Diacyl-sn-glycerol (didodecanoyl, n-C12:0) [cytosol]. 1,2 diacylglycerol transport via flipping (periplasm to cytoplasm, n-C12:0), no gene assigned.
- 1,2-Diacyl-sn-glycerol (ditetradec-7-enoyl, n-C14:1) [periplasm] → 1,2-Diacyl-sn-glycerol (ditetradec-7-enoyl, n-C14:1) [cytosol]. 1,2 diacylglycerol transport via flipping (periplasm to cytoplasm, n-C14:1), no gene assigned.
- 1,2-Diacyl-sn-glycerol (dihexadec-9-enoyl, n-C16:1) [periplasm] → 1,2-Diacyl-sn-glycerol (dihexadec-9-enoyl, n-C16:1) [cytosol]. 1,2 diacylglycerol transport via flipping (periplasm to cytoplasm, n-C16:1), no gene assigned.
- 1,2-Diacyl-sn-glycerol (dioctadec-11-enoyl, n-C18:1) [periplasm] → 1,2-Diacyl-sn-glycerol (dioctadec-11-enoyl, n-C18:1) [cytosol]. 1,2 diacylglycerol transport via flipping (periplasm to cytoplasm, n-C18:1), no gene assigned.
- 2-Acyl-sn-glycero-3-phosphoglycerol (n-C12:0) [periplasm] → 2-Acyl-sn-glycero-3-phosphoglycerol (n-C12:0) [cytosol]. 2-Acyl-sn-glycero-3-phosphoglycerol (n-C12:0) transporter via facilitated diffusion (periplasm), no gene assigned.
- 2-Acyl-sn-glycero-3-phosphoglycerol (n-C14:0) [periplasm] → 2-Acyl-sn-glycero-3-phosphoglycerol (n-C14:0) [cytosol]. 2-Acyl-sn-glycero-3-phosphoglycerol (n-C14:0) transporter via facilitated diffusion (periplasm), no gene assigned.
- 2-Acyl-sn-glycero-3-phosphoglycerol (n-C14:1) [periplasm] → 2-Acyl-sn-glycero-3-phosphoglycerol (n-C14:1) [cytosol]. 2-Acyl-sn-glycero-3-phosphoglycerol (n-C14:1) transporter via facilitated diffusion (periplasm), no gene assigned.
- 2-Acyl-sn-glycero-3-phosphoglycerol (n-C16:0) [periplasm] → 2-Acyl-sn-glycero-3-phosphoglycerol (n-C16:0) [cytosol]. 2-Acyl-sn-glycero-3-phosphoglycerol (n-C16:0) transporter via facilitated diffusion (periplasm), no gene assigned.
- 2-Acyl-sn-glycero-3-phosphoglycerol (n-C16:1) [periplasm] → 2-Acyl-sn-glycero-3-phosphoglycerol (n-C16:1) [cytosol]. 2-Acyl-sn-glycero-3-phosphoglycerol (n-C16:1) transporter via facilitated diffusion (periplasm), no gene assigned.
- 2-Acyl-sn-glycero-3-phosphoglycerol (n-C18:0) [periplasm] → 2-Acyl-sn-glycero-3-phosphoglycerol (n-C18:0) [cytosol]. 2-Acyl-sn-glycero-3-phosphoglycerol (n-C18:0) transporter via facilitated diffusion (periplasm), no gene assigned.
- 2-Acyl-sn-glycero-3-phosphoglycerol (n-C18:1) [periplasm] → 2-Acyl-sn-glycero-3-phosphoglycerol (n-C18:1) [cytosol]. 2-Acyl-sn-glycero-3-phosphoglycerol (n-C18:1) transporter via facilitated diffusion (periplasm), no gene assigned.
- ATP [cytosol] + H2O [cytosol] + D-Alanyl-D-alanine [periplasm] → ADP [cytosol] + D-Alanyl-D-alanine [cytosol] + H+ [cytosol] + Phosphate [cytosol]. D-alanyl-D-alanine (DalaDala) transport via ABC system (periplasm), no gene assigned.
- L-Arabinose [cytosol] + H+ [periplasm] → H+ [cytosol] + L-Arabinose [periplasm]. L-arabinose transport via proton antiport (periplasm), encoded by WP_071134729.1.
- L-Aspartate [periplasm] + H+ [periplasm] → L-Aspartate [cytosol] + H+ [cytosol]. L-aspartate transport in via proton symport (periplasm), encoded by WP_071134649.1.
- CO2 [periplasm] ⇌ CO2 [cytosol]. CO2 transporter via diffusion (periplasm), spontaneous (no gene).
- D-Alanine [periplasm] + H+ [periplasm] → D-Alanine [cytosol] + H+ [cytosol]. D-alanine transport in via proton symport (periplasm), no gene assigned.
- GTP [cytosol] + H2O [cytosol] + Fe2+ [periplasm] → Fe2+ [cytosol] + GDP [cytosol] + H+ [cytosol] + Phosphate [cytosol]. Iron (II) transport via ABC system (GTP) (periplasm), encoded by WP_071134340.1.
- GTP [cytosol] + H2O [cytosol] + Fe3+ [periplasm] → Fe3+ [cytosol] + GDP [cytosol] + H+ [cytosol] + Phosphate [cytosol]. Iron (III) transport via ABC system (GTP) (periplasm), encoded by WP_071134340.1.
- Enterochelin [cytosol] + H+ [periplasm] → H+ [cytosol] + Enterochelin [periplasm]. Enterochelin transport (secretion), no gene assigned.
- D-Galacturonate [periplasm] + H+ [periplasm] ⇌ D-Galacturonate [cytosol] + H+ [cytosol]. D-galacturonate transport via proton symport, reversible (periplasm), encoded by WP_071133684.1.
- D-Glucuronate [periplasm] + H+ [periplasm] ⇌ D-Glucuronate [cytosol] + H+ [cytosol]. D-glucuronate transport via proton symport, reversible (periplasm), encoded by WP_071133684.1.
- L-Glutamate [periplasm] + H+ [periplasm] ⇌ L-Glutamate [cytosol] + H+ [cytosol]. L-glutamate transport via proton symport, reversible (periplasm), encoded by WP_071134649.1.
- Phosphate [cytosol] + Glycerol 3-phosphate [periplasm] → Glycerol 3-phosphate [cytosol] + Phosphate [periplasm]. Glycerol-3-phosphate : phosphate antiporter (periplasm), no gene assigned.
- Guanine [periplasm] ⇌ Guanine [cytosol]. Guanine transport via diffusion (periplasm), no gene assigned.
- H2O [periplasm] ⇌ H2O [cytosol]. H2O transport via diffusion (periplasm), encoded by WP_071135480.1 (can also be spontaneous).
- H2 [periplasm] ⇌ H2 [cytosol]. Hydrogen transport diffusion (periplasm), spontaneous (no gene).
- ATP [cytosol] + H2O [cytosol] + KDO(2)-lipid IV(A) [cytosol] → ADP [cytosol] + H+ [cytosol] + Phosphate [cytosol] + KDO(2)-lipid IV(A) [periplasm]. KDO(2)-lipid IV A transport via ABC system (periplasm), encoded by WP_071135017.1 or WP_083377518.1.
- L-alanine-L-glutamate [periplasm] + H+ [periplasm] → L-alanine-L-glutamate [cytosol] + H+ [cytosol]. L-alanyl-L-glutamate transport in via proton symport (periplasm), encoded by WP_071135079.1.
- Lactose [cytosol] + H+ [periplasm] → H+ [cytosol] + Lactose [periplasm]. Lactose transport via proton aniport (periplasm), encoded by WP_071134729.1.
- Methanol [periplasm] ⇌ Methanol [cytosol]. Methanol reversible transport via diffusion (periplasm), spontaneous (no gene).
- ATP [cytosol] + H2O [cytosol] + Methanesulfonate [periplasm] → ADP [cytosol] + H+ [cytosol] + Methanesulfonate [cytosol] + Phosphate [cytosol]. Methanesulfonate transport via ABC system (periplasm), no gene assigned.
- ATP [cytosol] + H2O [cytosol] + 1,2-didodecanoyl-sn-glycerol 3-phosphate [cytosol] → ADP [cytosol] + H+ [cytosol] + Phosphate [cytosol] + 1,2-didodecanoyl-sn-glycerol 3-phosphate [periplasm]. Phosphatidate transport via ABC system (n-C12:0, periplasm), encoded by WP_071135017.1 or WP_083377518.1.
- ATP [cytosol] + H2O [cytosol] + 1,2-ditetradecanoyl-sn-glycerol 3-phosphate [cytosol] → ADP [cytosol] + H+ [cytosol] + Phosphate [cytosol] + 1,2-ditetradecanoyl-sn-glycerol 3-phosphate [periplasm]. Phosphatidate transport via ABC system (n-C14:0, periplasm), encoded by WP_071135017.1 or WP_083377518.1.
- ATP [cytosol] + H2O [cytosol] + 1,2-ditetradec-7-enoyl-sn-glycerol 3-phosphate [cytosol] → ADP [cytosol] + H+ [cytosol] + Phosphate [cytosol] + 1,2-ditetradec-7-enoyl-sn-glycerol 3-phosphate [periplasm]. Phosphatidate transport via ABC system (n-C14:1, periplasm), encoded by WP_071135017.1 or WP_083377518.1.
- ATP [cytosol] + H2O [cytosol] + 1,2-dihexadecanoyl-sn-glycerol 3-phosphate [cytosol] → ADP [cytosol] + H+ [cytosol] + Phosphate [cytosol] + 1,2-dihexadecanoyl-sn-glycerol 3-phosphate [periplasm]. Phosphatidate transport via ABC system (n-C16:0, periplasm), encoded by WP_071135017.1 or WP_083377518.1.
- ATP [cytosol] + H2O [cytosol] + 1,2-dihexadec-9-enoyl-sn-glycerol 3-phosphate [cytosol] → ADP [cytosol] + H+ [cytosol] + Phosphate [cytosol] + 1,2-dihexadec-9-enoyl-sn-glycerol 3-phosphate [periplasm]. Phosphatidate transport via ABC system (n-C16:1, periplasm), encoded by WP_071135017.1 or WP_083377518.1.
- ATP [cytosol] + H2O [cytosol] + 1,2-dioctadecanoyl-sn-glycerol 3-phosphate [cytosol] → ADP [cytosol] + H+ [cytosol] + Phosphate [cytosol] + 1,2-dioctadecanoyl-sn-glycerol 3-phosphate [periplasm]. Phosphatidate transport via ABC system (n-C18:0, periplasm), encoded by WP_071135017.1 or WP_083377518.1.
- ATP [cytosol] + H2O [cytosol] + 1,2-dioctadec-11-enoyl-sn-glycerol 3-phosphate [cytosol] → ADP [cytosol] + H+ [cytosol] + Phosphate [cytosol] + 1,2-dioctadec-11-enoyl-sn-glycerol 3-phosphate [periplasm]. Phosphatidate transport via ABC system (n-C18:1, periplasm), encoded by WP_071135017.1 or WP_083377518.1.
- ATP [cytosol] + H2O [cytosol] + Phosphatidylethanolamine (didodecanoyl, n-C12:0) [cytosol] → ADP [cytosol] + H+ [cytosol] + Phosphate [cytosol] + Phosphatidylethanolamine (didodecanoyl, n-C12:0) [periplasm]. Phosphatidylethanolamine transport via ABC system (n-C12:0, periplasm), encoded by WP_071135017.1 or WP_083377518.1.
- ATP [cytosol] + H2O [cytosol] + Phosphatidylethanolamine (ditetradecanoyl, n-C14:0) [cytosol] → ADP [cytosol] + H+ [cytosol] + Phosphate [cytosol] + Phosphatidylethanolamine (ditetradecanoyl, n-C14:0) [periplasm]. Phosphatidylethanolamine transport via ABC system (n-C14:0, periplasm), encoded by WP_071135017.1 or WP_083377518.1.
- ATP [cytosol] + H2O [cytosol] + Phosphatidylethanolamine (dihexadecanoyl, n-C16:0) [cytosol] → ADP [cytosol] + H+ [cytosol] + Phosphate [cytosol] + Phosphatidylethanolamine (dihexadecanoyl, n-C16:0) [periplasm]. Phosphatidylethanolamine transport via ABC system (n-C16:0, periplasm), encoded by WP_071135017.1 or WP_083377518.1.
- ATP [cytosol] + H2O [cytosol] + Phosphatidylethanolamine (dihexadec-9enoyl, n-C16:1) [cytosol] → ADP [cytosol] + H+ [cytosol] + Phosphate [cytosol] + Phosphatidylethanolamine (dihexadec-9enoyl, n-C16:1) [periplasm]. Phosphatidylethanolamine transport via ABC system (n-C16:1, periplasm), encoded by WP_071135017.1 or WP_083377518.1.
- ATP [cytosol] + H2O [cytosol] + Phosphatidylethanolamine (dioctadecanoyl, n-C18:0) [cytosol] → ADP [cytosol] + H+ [cytosol] + Phosphate [cytosol] + Phosphatidylethanolamine (dioctadecanoyl, n-C18:0) [periplasm]. Phosphatidylethanolamine transport via ABC system (n-C18:0, periplasm), encoded by WP_071135017.1 or WP_083377518.1.
- ATP [cytosol] + H2O [cytosol] + Phosphatidylethanolamine (dioctadec-11-enoyl, n-C18:1) [cytosol] → ADP [cytosol] + H+ [cytosol] + Phosphate [cytosol] + Phosphatidylethanolamine (dioctadec-11-enoyl, n-C18:1) [periplasm]. Phosphatidylethanolamine transport via ABC system (n-C18:1, periplasm), encoded by WP_071135017.1 or WP_083377518.1.
- ATP [cytosol] + H2O [cytosol] + Phosphatidylglycerol (didodecanoyl, n-C12:0) [cytosol] → ADP [cytosol] + H+ [cytosol] + Phosphate [cytosol] + Phosphatidylglycerol (didodecanoyl, n-C12:0) [periplasm]. Phosphatidylglycerol transport via ABC system (n-C12:0, periplasm), encoded by WP_071135017.1 or WP_083377518.1.
- ATP [cytosol] + H2O [cytosol] + Phosphatidylglycerol (ditetradecanoyl, n-C14:0) [cytosol] → ADP [cytosol] + H+ [cytosol] + Phosphate [cytosol] + Phosphatidylglycerol (ditetradecanoyl, n-C14:0) [periplasm]. Phosphatidylglycerol transport via ABC system (n-C14:0, periplasm), encoded by WP_071135017.1 or WP_083377518.1.
- ATP [cytosol] + H2O [cytosol] + Phosphatidylglycerol (ditetradec-7-enoyl, n-C14:1) [cytosol] → ADP [cytosol] + H+ [cytosol] + Phosphate [cytosol] + Phosphatidylglycerol (ditetradec-7-enoyl, n-C14:1) [periplasm]. Phosphatidylglycerol transport via ABC system (n-C14:1, periplasm), encoded by WP_071135017.1 or WP_083377518.1.
- ATP [cytosol] + H2O [cytosol] + Phosphatidylglycerol (dihexadecanoyl, n-C16:0) [cytosol] → ADP [cytosol] + H+ [cytosol] + Phosphate [cytosol] + Phosphatidylglycerol (dihexadecanoyl, n-C16:0) [periplasm]. Phosphatidylglycerol transport via ABC system (n-C16:0, periplasm), encoded by WP_071135017.1 or WP_083377518.1.
- ATP [cytosol] + H2O [cytosol] + Phosphatidylglycerol (dihexadec-9-enoyl, n-C16:1) [cytosol] → ADP [cytosol] + H+ [cytosol] + Phosphate [cytosol] + Phosphatidylglycerol (dihexadec-9-enoyl, n-C16:1) [periplasm]. Phosphatidylglycerol transport via ABC system (n-C16:1, periplasm), encoded by WP_071135017.1 or WP_083377518.1.
- ATP [cytosol] + H2O [cytosol] + Phosphatidylglycerol (dioctadecanoyl, n-C18:0) [cytosol] → ADP [cytosol] + H+ [cytosol] + Phosphate [cytosol] + Phosphatidylglycerol (dioctadecanoyl, n-C18:0) [periplasm]. Phosphatidylglycerol transport via ABC system (n-C18:0, periplasm), encoded by WP_071135017.1 or WP_083377518.1.
- ATP [cytosol] + H2O [cytosol] + Phosphatidylglycerol (dioctadec-11-enoyl, n-C18:1) [cytosol] → ADP [cytosol] + H+ [cytosol] + Phosphate [cytosol] + Phosphatidylglycerol (dioctadec-11-enoyl, n-C18:1) [periplasm]. Phosphatidylglycerol transport via ABC system (n-C18:1, periplasm), encoded by WP_071135017.1 or WP_083377518.1.
- ATP [cytosol] + H2O [cytosol] + Phosphatidylglycerophosphate (didodecanoyl, n-C12:0) [cytosol] → ADP [cytosol] + H+ [cytosol] + Phosphate [cytosol] + Phosphatidylglycerophosphate (didodecanoyl, n-C12:0) [periplasm]. Phosphatidylglycerophosphate transport via ABC system (n-C12:0, periplasm), encoded by WP_071135017.1 or WP_083377518.1.
- ATP [cytosol] + H2O [cytosol] + Phosphatidylglycerophosphate (ditetradecanoyl, n-C14:0) [cytosol] → ADP [cytosol] + H+ [cytosol] + Phosphate [cytosol] + Phosphatidylglycerophosphate (ditetradecanoyl, n-C14:0) [periplasm]. Phosphatidylglycerophosphate transport via ABC system (n-C14:0, periplasm), encoded by WP_071135017.1 or WP_083377518.1.
- ATP [cytosol] + H2O [cytosol] + Phosphatidylglycerophosphate (ditetradec-7-enoyl, n-C14:1) [cytosol] → ADP [cytosol] + H+ [cytosol] + Phosphate [cytosol] + Phosphatidylglycerophosphate (ditetradec-7-enoyl, n-C14:1) [periplasm]. Phosphatidylglycerophosphate transport via ABC system (n-C14:1, periplasm), encoded by WP_071135017.1 or WP_083377518.1.
- ATP [cytosol] + H2O [cytosol] + Phosphatidylglycerophosphate (dihexadecanoyl, n-C16:0) [cytosol] → ADP [cytosol] + H+ [cytosol] + Phosphate [cytosol] + Phosphatidylglycerophosphate (dihexadecanoyl, n-C16:0) [periplasm]. Phosphatidylglycerophosphate transport via ABC system (n-C16:0, periplasm), encoded by WP_071135017.1 or WP_083377518.1.
- ATP [cytosol] + H2O [cytosol] + Phosphatidylglycerophosphate (dihexadec-9-enoyl, n-C16:1) [cytosol] → ADP [cytosol] + H+ [cytosol] + Phosphate [cytosol] + Phosphatidylglycerophosphate (dihexadec-9-enoyl, n-C16:1) [periplasm]. Phosphatidylglycerophosphate transport via ABC system (n-C16:1, periplasm), encoded by WP_071135017.1 or WP_083377518.1.
- ATP [cytosol] + H2O [cytosol] + Phosphatidylglycerophosphate (dioctadecanoyl, n-C18:0) [cytosol] → ADP [cytosol] + H+ [cytosol] + Phosphate [cytosol] + Phosphatidylglycerophosphate (dioctadecanoyl, n-C18:0) [periplasm]. Phosphatidylglycerophosphate transport via ABC system (n-C18:0, periplasm), encoded by WP_071135017.1 or WP_083377518.1.
- ATP [cytosol] + H2O [cytosol] + Phosphatidylglycerophosphate (dioctadec-11-enoyl, n-C18:1) [cytosol] → ADP [cytosol] + H+ [cytosol] + Phosphate [cytosol] + Phosphatidylglycerophosphate (dioctadec-11-enoyl, n-C18:1) [periplasm]. Phosphatidylglycerophosphate transport via ABC system (n-C18:1, periplasm), encoded by WP_071135017.1 or WP_083377518.1.
- 3 Sodium [periplasm] + Phosphate [periplasm] → 3 Sodium [cytosol] + Phosphate [cytosol]. Phosphate transport in via three Na+ symporter (periplasm), encoded by WP_071134846.1.
- H2O [cytosol] + Diphosphate [cytosol] → 2 Phosphate [cytosol] + H+ [periplasm]. Inorganic diphosphatase (one proton translocation) (periplasm) (EC 3.6.1.1), encoded by WP_071134224.1.
- H+ [periplasm] + Propionate (n-C3:0) [periplasm] → H+ [cytosol] + Propionate (n-C3:0) [cytosol]. H+/Propionate symporter (periplasm), no gene assigned.
- ATP [cytosol] + H2O [cytosol] + L-Prolinylglycine [periplasm] → ADP [cytosol] + H+ [cytosol] + Phosphate [cytosol] + L-Prolinylglycine [cytosol]. L-Prolinylglycine (Pro-Gly) transport via ABC system (periplasm), no gene assigned.
- D-tartrate [periplasm] ⇌ D-tartrate [cytosol]. D Tartrate facilitated transport periplasm, no gene assigned.
- Toluene [periplasm] ⇌ Toluene [cytosol]. Toluene transport via diffusion, no gene assigned.
- H+ [periplasm] + L-Valine [periplasm] ⇌ H+ [cytosol] + L-Valine [cytosol]. L-valine reversible transport via proton symport (periplasm), no gene assigned.
- H+ [periplasm] + D-Xylose [periplasm] → H+ [cytosol] + D-Xylose [cytosol]. D-xylose transport in via proton symport (periplasm), encoded by WP_071133623.1 or WP_071134076.1.
- ATP [cytosol] + H2O [cytosol] + Chromate [periplasm] → ADP [cytosol] + H+ [cytosol] + Phosphate [cytosol] + Chromate [cytosol]. Chromate transport via ABC system (periplasm), no gene assigned.
- H+ [periplasm] + Chromate [cytosol] → H+ [cytosol] + Chromate [periplasm]. Chromate transport out via proton antiport (cytoplasm to periplasm), encoded by WP_071134992.1 and WP_071135598.1.
- H+ [periplasm] + D Arabinose [periplasm] → H+ [cytosol] + D Arabinose [cytosol]. D-arabinose transport via proton symport (periplasm), no gene assigned.
- H+ [periplasm] + D Arabinose [cytosol] → H+ [cytosol] + D Arabinose [periplasm]. D-arabinose transport via proton antiport (periplasm), encoded by WP_071133689.1 or WP_071134729.1.
- H+ [cytosol] + Indole [cytosol] → H+ [periplasm] + Indole [periplasm]. Indole transport via proton symport, irreversible (periplasm), encoded by WP_071133549.1 or WP_071133611.1 or WP_071134698.1 or (WP_071133550.1 and WP_071133611.1) or (WP_071133611.1 and WP_071134598.1) or (WP_071133550.1 and WP_071133611.1 and WP_071134944.1).
- H+ [periplasm] + Indole [periplasm] ⇌ H+ [cytosol] + Indole [cytosol]. Indole transport via proton symport, reversible (periplasm), no gene assigned.
- H+ [periplasm] + Melibiose [periplasm] → H+ [cytosol] + Melibiose [cytosol]. Melibiose transport in via symport (periplasm), no gene assigned.
- Melibiose [cytosol] + H+ [periplasm] → H+ [cytosol] + Melibiose [periplasm]. Melibiose transport in via antiport (periplasm), encoded by WP_071134729.1.

Subsystem: Transport, Inner Membrane